Organism: Durio zibethinus
Source: MapMan bin assignment (PLAZA 5.0)

Phase (18):
Duzib041G0291, Duzib084G0087, Duzib084G0582, Duzib106G1699, Duzib133G1067, Duzib138G1628, Duzib138G1736, Duzib138G1792, Duzib147G0056, Duzib177G0219, Duzib187G1278, Duzib205G2001, Duzib211G0682, Duzib248G0447, Duzib248G0681, Duzib251G0170, Duzib251G0945, Duzib268G1629

Phase (11):
Duzib177G0313, Duzib187G0529, Duzib133G1018, Duzib251G0712, Duzib268G0091, Duzib138G0139, Duzib147G0482, Duzib052G0101, Duzib106G1319, Duzib248G0506, Duzib132G1053

MapMan bin: Carbohydrate metabolism > oxidative pentose phosphate pathway
Identifier: 3.9
Parent bin: Carbohydrate metabolism
Child terms with annotated genes: Carbohydrate metabolism > oxidative pentose phosphate pathway > oxidative phase (18); Carbohydrate metabolism > oxidative pentose phosphate pathway > non-oxidative phase (11)
